# Histidine metabolism - Acinetobacter chinensis
KEGG pathway achi00340
Organism: Acinetobacter chinensis (Prokaryotes > Bacteria > other Gammaproteobacteria > Acinetobacter)
Projected from a reference pathway through KEGG orthologs, so not all of it need apply to this organism.
Class: Metabolism > Amino acid metabolism

Histidine biosynthesis, PRPP => histidine (module M00026, complete in this genome):
1. 5-Phospho-alpha-D-ribose 1-diphosphate <=> 1-(5-Phospho-D-ribosyl)-ATP. 1-(5-Phospho-D-ribosyl)-ATP + Diphosphate <=> ATP + 5-Phospho-alpha-D-ribose 1-diphosphate (R01071, EC 2.4.2.17). Catalysed by ATP phosphoribosyltransferase: CDG60_14805; ATP phosphoribosyltransferase regulatory subunit: CDG60_10985.
2. 1-(5-Phospho-D-ribosyl)-ATP => Phosphoribosyl-AMP. 1-(5-Phospho-D-ribosyl)-ATP + H2O <=> Phosphoribosyl-AMP + Diphosphate (R04035, EC 3.6.1.31). Catalysed by phosphoribosyl-AMP cyclohydrolase / phosphoribosyl-ATP pyrophosphohydrolase: CDG60_02595.
3. Phosphoribosyl-AMP => 5-(5-Phospho-D-ribosylaminoformimino)-1-(5-phosphoribosyl)-imidazole-4-carboxamide. Phosphoribosyl-AMP + H2O <=> 5-(5-Phospho-D-ribosylaminoformimino)-1-(5-phosphoribosyl)-imidazole-4-carboxamide (R04037, EC 3.5.4.19). Catalysed by phosphoribosyl-AMP cyclohydrolase: CDG60_01220; phosphoribosyl-AMP cyclohydrolase / phosphoribosyl-ATP pyrophosphohydrolase: CDG60_02595.
4. 5-(5-Phospho-D-ribosylaminoformimino)-1-(5-phosphoribosyl)-imidazole-4-carboxamide <=> N-(5'-Phospho-D-1'-ribulosylformimino)-5-amino-1-(5''-phospho-D-ribosyl)-4-imidazolecarboxamide (R04640, EC 5.3.1.16). Catalysed by phosphoribosylformimino-5-aminoimidazole carboxamide ribotide isomerase: hisA (CDG60_16990).
5. N-(5'-Phospho-D-1'-ribulosylformimino)-5-amino-1-(5''-phospho-D-ribosyl)-4-imidazolecarboxamide => D-erythro-1-(Imidazol-4-yl)glycerol 3-phosphate. N-(5'-Phospho-D-1'-ribulosylformimino)-5-amino-1-(5''-phospho-D-ribosyl)-4-imidazolecarboxamide + L-Glutamine <=> D-erythro-1-(Imidazol-4-yl)glycerol 3-phosphate + 1-(5'-Phosphoribosyl)-5-amino-4-imidazolecarboxamide + L-Glutamate (R04558, EC 4.3.2.10). Catalysed by imidazole glycerol-phosphate synthase subunit HisF: hisF (CDG60_17010); imidazole glycerol-phosphate synthase subunit HisH: hisH (CDG60_16975).
6. D-erythro-1-(Imidazol-4-yl)glycerol 3-phosphate => 3-(Imidazol-4-yl)-2-oxopropyl phosphate. D-erythro-1-(Imidazol-4-yl)glycerol 3-phosphate <=> 3-(Imidazol-4-yl)-2-oxopropyl phosphate + H2O (R03457, EC 4.2.1.19). Catalysed by imidazoleglycerol-phosphate dehydratase: hisB (CDG60_16970).
7. 3-(Imidazol-4-yl)-2-oxopropyl phosphate <=> L-Histidinol phosphate. L-Histidinol phosphate + 2-Oxoglutarate <=> 3-(Imidazol-4-yl)-2-oxopropyl phosphate + L-Glutamate (R03243, EC 2.6.1.9). Catalysed by histidinol-phosphate aminotransferase: CDG60_14790.
8. L-Histidinol phosphate => L-Histidinol. L-Histidinol phosphate + H2O <=> L-Histidinol + Orthophosphate (R03013, EC 3.1.3.15). Catalysed by histidinol-phosphatase: CDG60_03115.
9. L-Histidinol => L-Histidinal. L-Histidinol + NAD+ <=> L-Histidinal + NADH + H+ (R03012, EC 1.1.1.23). Catalysed by histidinol dehydrogenase: hisD (CDG60_14795).
10. L-Histidinal => L-Histidine. L-Histidinal + H2O + NAD+ <=> L-Histidine + NADH + H+ (R01163, EC 1.1.1.23). Catalysed by histidinol dehydrogenase: hisD.

Further reactions:
  L-Glutamate + L-Cysteine => gamma-L-Glutamyl-L-cysteine. ATP + L-Glutamate + L-Cysteine <=> ADP + Orthophosphate + gamma-L-Glutamyl-L-cysteine (R00894, EC 6.3.2.2). Catalysed by glutamate---cysteine ligase: CDG60_17510.
  Imidazole-4-acetaldehyde => Imidazole-4-acetate. Imidazole-4-acetaldehyde + NAD+ + H2O <=> Imidazole-4-acetate + NADH + H+ (R04065, EC 1.2.1.3). Catalysed by aldehyde dehydrogenase (NAD+): CDG60_14160.

Modules complete in this genome:
  Histidine biosynthesis, PRPP => histidine (M00026)
